Glycine, serine, alanine, and threonine metabolism in Mycobacterium malmesburyense WCM 7299
Subsystem of EMBL GEMs Mycobacterium malmesburyense WCM 7299, a genome-scale metabolic model of Mycobacterium malmesburyense WCM 7299. It holds 3 reactions and 3 genes.
The model file names no subsystems; reactions are grouped by the subsystem or pathway that their identifiers have in BiGG, VMH, KEGG or MetaCyc, so a group may be only a fragment of its pathway.

1. HSDx, EC 1.1.1.3
   L-Homoserine + Nicotinamide adenine dinucleotide ⇌ L-Aspartate 4-semialdehyde + H+ + Nicotinamide adenine dinucleotide - reduced  (cytosol)
   Genes: WP_090340961.1

2. L-allo-Threonine Aldolase, EC 4.1.2.5
   L-Allo-threonine → Acetaldehyde + Glycine  (cytosol)
   Genes: WP_090343341.1 or WP_090344710.1

3. Threonine aldolase, EC 4.1.2.5
   L-Threonine → Acetaldehyde + Glycine  (cytosol)
   Genes: WP_090343341.1 or WP_090344710.1